One subsystem of AGORA2 Paeniclostridium sordellii JGS6956, a genome-scale metabolic model of Paeniclostridium sordellii JGS6956, version 2.01: 5 reactions and 5 genes.
Reactions are grouped by the subsystem they have in other AGORA2 strains.

1. Coproporphyrinogen Oxidase (O2 Required), EC 1.3.3.3
   Coproporphyrinogen III + 2 proton + O2 => 2 Carbon dioxide + 2 Water + Protoporphyrinogen IX  (cytoplasm)
   Genes: Paeniclostridium_sordellii_JGS6956__.RAST.CDS.1590
   Rhea 18260; KEGG R03220; MetaNetX MNXR96880

2. glutamate-1-semialdehyde aminotransferase, EC 5.4.3.8
   L-Glutamate 1-semialdehyde <=> 5-Amino-4-oxopentanoate  (cytoplasm)
   Genes: Paeniclostridium_sordellii_JGS6956__.RAST.CDS.3322
   MetaNetX MNXR2422

3. Porphobilinogen Synthase, EC 4.2.1.24
   2 5-Amino-4-oxopentanoate => 2 Water + proton + Porphobilinogen  (cytoplasm)
   Genes: Paeniclostridium_sordellii_JGS6956__.RAST.CDS.3321
   Rhea 24067; KEGG R00036; MetaNetX MNXR103095

4. Hydroxymethylbilane Synthase, EC 2.5.1.61, 4.3.1.8
   Water + 4 Porphobilinogen => Hydroxymethylbilane + 4 Ammonium  (cytoplasm)
   Genes: Paeniclostridium_sordellii_JGS6956__.RAST.CDS.3319
   Rhea 13188; KEGG R00084; MetaNetX MNXR100658

5. Uroporphyrinogen-Iii Synthase, EC 4.2.1.75
   Hydroxymethylbilane => Water + Uroporphyrinogen III  (cytoplasm)
   Genes: Paeniclostridium_sordellii_JGS6956__.RAST.CDS.3320
   KEGG R03165; MetaNetX MNXR105139

Genes: Paeniclostridium_sordellii_JGS6956__.RAST.CDS.1590, Paeniclostridium_sordellii_JGS6956__.RAST.CDS.3322, Paeniclostridium_sordellii_JGS6956__.RAST.CDS.3319, Paeniclostridium_sordellii_JGS6956__.RAST.CDS.3321, Paeniclostridium_sordellii_JGS6956__.RAST.CDS.3320

Subsystem: Heme synthesis